MapMan bin: Solute transport > channels > copper cation channel (COPT)
Species: Gossypium hirsutum
Database: MapMan bin assignment (PLAZA 5.0)
Identifier: 24.3.12
Parent bin: Solute transport > channels

Genes assigned to this bin (22):
Gohir.A01G223800 Gohir.A03G046150 Gohir.A03G046800 Gohir.A03G046900 Gohir.A05G091800 Gohir.A06G077200 Gohir.A07G018900 Gohir.A08G001700 Gohir.A13G086100 Gohir.A13G188100 Gohir.A13G190100 Gohir.D01G212900 Gohir.D03G120300 Gohir.D03G120400 Gohir.D03G121000 Gohir.D05G092650 Gohir.D06G076200 Gohir.D07G018700 Gohir.D08G012400 Gohir.D13G099000 Gohir.D13G195000 Gohir.D13G196345
